LPS core biosynthesis in Simplicispira metamorpha

Class: Bacterial outer membrane biogenesis. Proteins placed by automatic annotation (unreviewed entries).

Member: lipid IVA 3-deoxy-D-manno-octulosonic acid transferase (EC 2.4.99.12). Genes: EV674_11352 (A0A4R2N8S3)
  lipid IVA (E. coli) + CMP-3-deoxy-beta-D-manno-octulosonate = alpha-Kdo-(2->6)-lipid IVA (E. coli) + CMP + H(+) [RHEA:28066]
